Organism: Lonicera japonica
Source: MapMan bin assignment (PLAZA 5.0)

Genes assigned to this bin (11):
Lj1A918T46, Lj1C836T14, Lj2A110G55, Lj2A632T28, Lj3A880T115, Lj4C61T9, Lj4C769G12, Lj5A153T49, Lj6C717T11, Lj9C355G13, Lj9C357G3

MapMan bin: Protein homeostasis > ubiquitin-proteasome system > ubiquitin-fold protein conjugation > ubiquitin conjugation (ubiquitylation) > ubiquitin-ligase E3 activities > RING-domain E3 ligase activities > RING-H2-class ligase activities > CTL-subclass ligase
Identifier: 19.2.2.1.4.3.3.3
Parent bin: Protein homeostasis > ubiquitin-proteasome system > ubiquitin-fold protein conjugation > ubiquitin conjugation (ubiquitylation) > ubiquitin-ligase E3 activities > RING-domain E3 ligase activities > RING-H2-class ligase activities
